S-adenosyl-L-methionine biosynthesis in Bombilactobacillus mellifer

Class: Amino-acid biosynthesis. Proteins placed by automatic annotation (unreviewed entries).

Sub-pathway: S-adenosyl-L-methionine from L-methionine
Step 1 of 1: methionine adenosyltransferase (EC 2.5.1.6). Genes: metK (JG30_05190, A0A0F4LVB6)
  L-methionine + ATP + H2O = S-adenosyl-L-methionine + phosphate + diphosphate [RHEA:21080]
